A KEGG organism pathway
Organism: Thiorhodovibrio winogradskyi (Prokaryotes > Bacteria > other Gammaproteobacteria > Thiorhodovibrio)
Projected from a reference pathway through KEGG orthologs, so not all of it need apply to this organism.

Genes
  nth (Thiowin_03621): Endonuclease III [K10773; EC 3.2.2.-, 4.2.99.18]
  mutY (Thiowin_00014): A/G-specific adenine glycosylase [K03575; EC 3.2.2.31]
  mutM (Thiowin_04721): Formamidopyrimidine-DNA glycosylase [K10563; EC 3.2.2.23, 4.2.99.18]
  nei (Thiowin_00078): DNA glycosylase/AP lyase Nei [K05522; EC 3.2.2.-, 4.2.99.18]
  tag (Thiowin_03155): DNA-3-methyladenine glycosylase 1 [K01246; EC 3.2.2.20]
  Thiowin_00330: uracil-DNA glycosylase, family 4 [K21929; EC 3.2.2.27]
  Thiowin_03756: uracil-DNA glycosylase, family 4 [K21929; EC 3.2.2.27]
  xthA (Thiowin_04871): Exodeoxyribonuclease III [K01142; EC 3.1.11.2]
  polA (Thiowin_03892): DNA polymerase I [K02335; EC 2.7.7.7]
  recJ (Thiowin_02873): Single-stranded-DNA-specific exonuclease RecJ [K07462; EC 3.1.-.-]
  ligA_2 (Thiowin_04439): DNA ligase [K01972; EC 6.5.1.2]

This pathway is Base excision repair - Thiorhodovibrio winogradskyi.
KEGG pathway twg03410
Class: Genetic Information Processing > Replication and repair
